Organism: Phenylobacterium kunshanense. Proteins placed by automatic annotation (unreviewed entries).

Sub-pathway: UDP-alpha-D-glucuronate from UDP-alpha-D-glucose
Step 1 of 1: UDP-glucose 6-dehydrogenase (EC 1.1.1.22). Genes: DJ019_12510 (A0A328BD40)
  UDP-alpha-D-glucose + 2 NAD(+) + H2O = UDP-alpha-D-glucuronate + 2 NADH + 3 H(+) [RHEA:23596]

Pathway: UDP-alpha-D-glucuronate biosynthesis (nucleotide-sugar biosynthesis) in Phenylobacterium kunshanense.
